Polyketide sugar unit biosynthesis - Marinagarivorans cellulosilyticus
KEGG pathway marq00523
Organism: Marinagarivorans cellulosilyticus (Prokaryotes > Bacteria > other Gammaproteobacteria > Marinagarivorans)
Genes are placed on KEGG's reference pathway by orthology. The organism may not use every step.
Only part of this genome's gene assignments is listed here.
Class: Metabolism > Metabolism of terpenoids and polyketides

## dTDP-L-Rha biosynthesis, Glc-1P => dTDP-L-Rha (module M00793, complete in this genome)
(1) D-Glucose 1-phosphate => dTDP-glucose. dTTP + D-Glucose 1-phosphate <=> Diphosphate + dTDP-glucose (R02328, EC 2.7.7.24). Catalysed by glucose-1-phosphate thymidylyltransferase: MARGE09_P2543.
(2) dTDP-glucose => dTDP-4-oxo-6-deoxy-D-glucose. dTDP-glucose <=> dTDP-4-oxo-6-deoxy-D-glucose + H2O (R06513, EC 4.2.1.46). Catalysed by dTDP-glucose 4,6-dehydratase: MARGE09_P2547.
(3) dTDP-4-oxo-6-deoxy-D-glucose <=> dTDP-4-dehydro-beta-L-rhamnose (R06514, EC 5.1.3.13). Catalysed by dTDP-4-dehydrorhamnose 3,5-epimerase: MARGE09_P2545.
(4) dTDP-4-dehydro-beta-L-rhamnose => dTDP-L-rhamnose. dTDP-L-rhamnose + NADP+ <=> dTDP-4-dehydro-beta-L-rhamnose + NADPH + H+ (R02777, EC 1.1.1.133). Catalysed by dTDP-4-dehydrorhamnose reductase: MARGE09_P1517, MARGE09_P2546.

## Modules complete in this genome
- dTDP-L-Rha biosynthesis, Glc-1P => dTDP-L-Rha (M00793)
